A KEGG organism pathway
Organism: Sus scrofa (pig) (Eukaryotes > Animals > Mammals > Artiodactyla)
Derived from the reference map by orthology, which does not show that the pathway is active here.

Interactions and regulation (reference wiring, genes placed by orthology):
AGT activates AGTR1.
AGTR1 indirectly activates TGFB2/TGFB3 and TGFB1.
TGFB1 activates TGFBR2.
TGFB2/TGFB3 activates TGFBR2.
TGFBR1 phosphorylates SMAD2/SMAD3.
SMAD2/SMAD3 activates SMAD4.
Calcium cation activates PRKCA group (PRKCA, PRKCB, PRKCD, PRKCE, PRKCZ).
PRKCA group indirectly activates MAPK1/MAPK3, MAPK12 group (MAPK12, MAPK14, MAPK13, MAPK11) and MAPK8/MAPK10/MAPK9 by phosphorylation.
PRKCA group indirectly activates NOX1/CYBB/NOX4.
MAPK12 group indirectly activates JUN and RELA/NFKB1.
MAPK12 group indirectly activates SMAD2/SMAD3 by phosphorylation.
JUN induces expression of TGFB1, AGER, VEGFA/VEGFB/VEGFD, CCL2, SERPINE1, SELE, VCAM1, ICAM1, MMP2, IL1A/IL1B2/IL1B, IL6, CXCL8, TNF, F3, EDN1 and THBD.
RELA/NFKB1 induces expression of AGER, VEGFA/VEGFB/VEGFD, CCL2, SERPINE1, SELE, VCAM1, ICAM1, MMP2, IL1A/IL1B2/IL1B, IL6, CXCL8, TNF, F3, EDN1 and THBD.
MAPK1/MAPK3 indirectly activates JUN and RELA/NFKB1.
MAPK1/MAPK3 indirectly activates SMAD2/SMAD3 by phosphorylation.
MAPK8/MAPK10/MAPK9 indirectly activates JUN and RELA/NFKB1.
[Protein]-N(epsilon)-(carboxymethyl)lysine/[Protein]-N(epsilon)-(carboxyethyl)lysine/[Protein]-pyrraline activates AGER.
AGER activates NOX1/CYBB/NOX4 and DIAPH1.
AGER indirectly activates PLCD4 group (PLCD4, PLCD3, PLCD1, PLCB1, PLCB2, PLCB4, PLCB3, PLCG1, PLCG2, PLCE1) and PIK3CD group (PIK3CD, PIK3CA, PIK3CB, PIK3R3, PIK3R2, PIK3R1).
AGER activates JAK2 by phosphorylation.
PLCD4 group activates Diacylglycerol and D-myo-Inositol 1,4,5-trisphosphate.
Diacylglycerol activates PRKCA group.
DIAPH1 indirectly activates RAC1/CDC42.
RAC1/CDC42 indirectly activates MAPK8/MAPK10/MAPK9 and MAPK12 group.
PIK3CD group indirectly activates AKT1/AKT3/AKT2 and CASP3.
AKT1/AKT3/AKT2 indirectly activates RELA/NFKB1.
JAK2 activates STAT3, STAT1/STAT3 and STAT5A/STAT5B by phosphorylation.
STAT3 induces expression of PIM1 and NFATC1.
PIM1 indirectly activates NFATC1.
STAT5A/STAT5B induces expression of CCND1.
STAT1/STAT3 induces expression of COL1A2/COL1A1.
HRAS/KRAS/NRAS indirectly activates MAPK1/MAPK3 and MAPK12 group.
N-Acylsphingosine indirectly activates MAPK8/MAPK10/MAPK9 and MAPK12 group.
MAPK12 group indirectly activates FOXO1 and BAX.
MAPK12 group indirectly inhibits BCL2.
BAX indirectly activates CASP3.
BCL2 indirectly activates CASP3.
MAPK8/MAPK10/MAPK9 indirectly activates FOXO1 and BAX.
MAPK8/MAPK10/MAPK9 indirectly inhibits BCL2.
NOS3 indirectly activates MAPK12 group and MAPK8/MAPK10/MAPK9.
AGER indirectly activates PRKCB.
PRKCB indirectly activates MAPK8/MAPK10/MAPK9.
MAPK8/MAPK10/MAPK9 indirectly activates EGR1.

Genes:
TGFB2 (397084): transforming growth factor beta-2 isoform X1 [K13376]
TGFB3 (397400): transforming growth factor beta-3 precursor [K13377]
TGFB1 (397078): transforming growth factor beta-1 precursor [K13375]
TGFBR1 (396665): TGF-beta receptor type-1 precursor [K04674; EC 2.7.11.30]
TGFBR2 (100038019): TGF-beta receptor type-2 [K04388; EC 2.7.11.30]
SMAD2 (100155304): mothers against decapentaplegic homolog 2 [K04500]
SMAD3 (397260): mothers against decapentaplegic homolog 3 [K04500, K23605]
SMAD4 (397142): mothers against decapentaplegic homolog 4 [K04501]
CDKN1B (397584): cyclin-dependent kinase inhibitor 1B [K06624]
FN1 (397620): LOW QUALITY PROTEIN: fibronectin [K05717]
COL1A2 (100626716): collagen alpha-2(I) chain precursor [K06236]
COL1A1 (100738123): collagen alpha-1(I) chain isoform X1 [K06236]
COL3A1 (100152001): collagen alpha-1(III) chain precursor [K19720]
COL4A2 (100153454): collagen alpha-2(IV) chain [K06237]
COL4A1 (100515336): LOW QUALITY PROTEIN: collagen alpha-1(IV) chain [K06237]
COL4A6 (100620724): LOW QUALITY PROTEIN: collagen alpha-6(IV) chain [K06237]
COL4A4 (100621403): LOW QUALITY PROTEIN: collagen alpha-4(IV) chain [K06237]
COL4A3 (100621504): LOW QUALITY PROTEIN: collagen alpha-3(IV) chain [K06237]
COL4A5 (100737091): collagen alpha-5(IV) chain isoform X1 [K06237]
AGT (100157073): angiotensinogen [K09821]
AGTR1 (100519976): type-1 angiotensin II receptor [K04166]
AGER (396591): advanced glycosylation end product-specific receptor precursor [K19722]
NOX1 (100739822): NADPH oxidase 1 isoform X1 [K08008]
CYBB (397108): cytochrome b-245 heavy chain precursor [K21421; EC 1.-.-.-]
NOX4 (100523323): NADPH oxidase 4 isoform X2 [K21423; EC 1.6.3.-]
PLCD4 (397119): 1-phosphatidylinositol 4,5-bisphosphate phosphodiesterase delta-4 [K05857; EC 3.1.4.11]
PLCD3 (100521111): 1-phosphatidylinositol 4,5-bisphosphate phosphodiesterase delta-3 isoform X1 [K05857; EC 3.1.4.11]
PLCD1 (100627099): 1-phosphatidylinositol 4,5-bisphosphate phosphodiesterase delta-1 [K05857; EC 3.1.4.11]
PLCB1 (100152679): 1-phosphatidylinositol 4,5-bisphosphate phosphodiesterase beta-1 isoform X1 [K05858; EC 3.1.4.11]
PLCB2 (100157641): 1-phosphatidylinositol 4,5-bisphosphate phosphodiesterase beta-2 isoform X1 [K05858; EC 3.1.4.11]
PLCB4 (100516581): 1-phosphatidylinositol 4,5-bisphosphate phosphodiesterase beta-4 isoform X1 [K05858; EC 3.1.4.11]
PLCB3 (100525148): LOW QUALITY PROTEIN: 1-phosphatidylinositol 4,5-bisphosphate phosphodiesterase beta-3 [K05858; EC 3.1.4.11]
PLCG1 (100152497): 1-phosphatidylinositol 4,5-bisphosphate phosphodiesterase gamma-1 isoform X1 [K01116; EC 3.1.4.11]
PLCG2 (100518663): 1-phosphatidylinositol 4,5-bisphosphate phosphodiesterase gamma-2 isoform X1 [K05859; EC 3.1.4.11]
PLCE1 (100157745): 1-phosphatidylinositol 4,5-bisphosphate phosphodiesterase epsilon-1 isoform X1 [K05860; EC 3.1.4.11]
PRKCA (397184): LOW QUALITY PROTEIN: protein kinase C alpha type [K02677; EC 2.7.11.13]
PRKCB (100522792): protein kinase C beta type isoform X1 [K19662; EC 2.7.11.13]
PRKCD (100622955): protein kinase C delta type isoform X2 [K06068; EC 2.7.11.13]
PRKCE (100524932): protein kinase C epsilon type isoform X1 [K18050; EC 2.7.11.13]
PRKCZ (100533200): protein kinase C zeta type [K18952; EC 2.7.11.13]
MAPK1 (100153927): mitogen-activated protein kinase 1 [K04371; EC 2.7.11.24]
MAPK3 (445013): mitogen-activated protein kinase 3 [K04371; EC 2.7.11.24]
JUN (396913): transcription factor AP-1 [K04448]
VEGFA (397157): vascular endothelial growth factor A precursor [K05448]
VEGFB (100521837): vascular endothelial growth factor B isoform X2 [K16858]
VEGFD (100155670): vascular endothelial growth factor D [K05449]
CCL2 (397422): C-C motif chemokine 2 precursor [K14624]
SERPINE1 (396945): plasminogen activator inhibitor 1 precursor [K03982]
SELE (397508): E-selectin precursor [K06494]
VCAM1 (396925): vascular cell adhesion protein 1 precursor [K06527]
ICAM1 (396750): intercellular adhesion molecule 1 precursor [K06490]
MMP2 (397391): 72 kDa type IV collagenase precursor [K01398; EC 3.4.24.24]
IL1A (397094): interleukin-1 alpha precursor [K04383]
IL1B2 (396565): interleukin 1, beta [K04519]
IL1B (397122): interleukin-1 beta precursor [K04519]
IL6 (399500): interleukin-6 precursor [K05405]
CXCL8 (396880): interleukin-8 precursor [K10030]
TNF (397086): tumor necrosis factor [K03156]
F3 (396677): tissue factor [K03901]
EDN1 (396915): endothelin-1 preproprotein [K16366]
THBD (100157642): thrombomodulin precursor [K03907]
MAPK12 (574062): mitogen-activated protein kinase 12 [K04441; EC 2.7.11.24]
MAPK14 (100156630): mitogen-activated protein kinase 14 isoform X1 [K04441; EC 2.7.11.24]
MAPK13 (100155841): mitogen-activated protein kinase 13 isoform X1 [K04441; EC 2.7.11.24]
MAPK11 (110260605): mitogen-activated protein kinase 11 isoform X1 [K04441; EC 2.7.11.24]
RELA (100135665): transcription factor p65 [K04735]
NFKB1 (751869): nuclear factor NF-kappa-B p105 subunit [K02580]
MAPK8 (396610): mitogen-activated protein kinase 8 isoform X1 [K04440; EC 2.7.11.24]
MAPK10 (100521736): mitogen-activated protein kinase 10 isoform X3 [K04440; EC 2.7.11.24]
MAPK9 (396609): mitogen-activated protein kinase 9 isoform X4 [K04440; EC 2.7.11.24]
DIAPH1 (100511072): protein diaphanous homolog 1 [K05740]
RAC1 (100627149): ras-related C3 botulinum toxin substrate 1 [K04392]
CDC42 (780428): cell division control protein 42 homolog [K04393]
HRAS (110259208): GTPase HRas isoform X1 [K02833]
KRAS (100518251): GTPase KRas isoform X2 [K07827]
NRAS (100739349): GTPase NRas precursor [K07828]
PIK3CD (100518131): phosphatidylinositol 4,5-bisphosphate 3-kinase catalytic subunit delta isoform isoform X1 [K00922; EC 2.7.1.153]
PIK3CA (100621789): phosphatidylinositol 4,5-bisphosphate 3-kinase catalytic subunit alpha isoform [K00922; EC 2.7.1.153]
PIK3CB (100622559): phosphatidylinositol 4,5-bisphosphate 3-kinase catalytic subunit beta isoform isoform X1 [K00922; EC 2.7.1.153]
PIK3R3 (100511937): phosphatidylinositol 3-kinase regulatory subunit gamma isoform X1 [K02649]
PIK3R2 (100739510): phosphatidylinositol 3-kinase regulatory subunit beta [K02649]
PIK3R1 (100623707): phosphatidylinositol 3-kinase regulatory subunit alpha isoform X2 [K02649]
AKT1 (100126861): RAC-alpha serine/threonine-protein kinase [K04456; EC 2.7.11.1]
AKT3 (100513811): RAC-gamma serine/threonine-protein kinase [K04456; EC 2.7.11.1]
AKT2 (100127478): RAC-beta serine/threonine-protein kinase [K04456; EC 2.7.11.1]
NOS3 (397557): nitric oxide synthase, endothelial [K13242; EC 1.14.13.39]
FOXO1 (397077): forkhead box protein O1 [K07201]
BCL2 (100049703): apoptosis regulator Bcl-2 isoform X1 [K02161]
BAX (396633): apoptosis regulator BAX isoform X1 [K02159]
CASP3 (397244): caspase-3 [K02187; EC 3.4.22.56]
JAK2 (397201): tyrosine-protein kinase JAK2 [K04447; EC 2.7.10.2]
STAT3 (733648): signal transducer and activator of transcription 3 [K04692]
PIM1 (100157844): serine/threonine-protein kinase pim-1 [K04702; EC 2.7.11.1]
NFATC1 (397318): nuclear factor of activated T-cells, cytoplasmic 1 [K04446]
STAT1 (396655): signal transducer and activator of transcription 1 [K11220]
STAT5A (397550): signal transducer and activator of transcription 5A [K11223]
STAT5B (397340): signal transducer and activator of transcription 5B [K11224]
CCND1 (100738589): G1/S-specific cyclin-D1 [K04503]
CDK4 (100144492): cyclin-dependent kinase 4 [K02089; EC 2.7.11.22]
EGR1 (100520726): early growth response protein 1 [K09203]

Compounds on the reference map, across all species:
D-Glucose; Calcium cation; Diacylglycerol; N-Acylsphingosine; D-myo-Inositol 1,4,5-trisphosphate; [Protein]-N(epsilon)-(carboxymethyl)lysine; [Protein]-N(epsilon)-(carboxyethyl)lysine; [Protein]-pyrraline; [Protein]-pentosidine

This pathway is AGE-RAGE signaling pathway in diabetic complications - Sus scrofa (pig).
KEGG pathway ssc04933
Class: Human Diseases > Endocrine and metabolic disease

Advanced glycation end products (AGEs) are a complex group of compounds produced through the non-enzymatic glycation and oxidation of proteins, lipids and nucleic acids, primarily due to aging and under certain pathologic condition such as huperglycemia. Some of the best chemically characterized AGEs include N-epsilon-carboxy-methyl-lysine (CML), N-epsilon-carboxy-ethyl-lysine (CEL), and Imidazolone. The major receptor for AGEs, known as receptor for advanced glycation end products (RAGE or AGER), belongs to the immunoglobulin superfamily and has been described as a pattern recognition receptor. AGE/RAGE signaling elicits activation of multiple intracellular signal pathways involving NADPH oxidase, protein kinase C, and MAPKs, then resulting in NF-kappaB activity. NF-kappa B promotes the expression of pro-inflammatory cytokines such as IL-1, IL-6 and TNF-alpha and a variety of atherosclerosis-related genes, including VCAM-1, tissue factor, VEGF, and RAGE. In addition, JAK-STAT-mediated and PI3K-Akt-dependent pathways are induced via RAGE, which in turn participate in cell proliferation and apoptosis respectively. Hypoxia-mediated induction of Egr-1 was also shown to require the AGE-RAGE interaction. The results of these signal transductions have been reported to be the possible mechanism that initates diabetic complications.

Related pathways:
MAPK signaling pathway; Calcium signaling pathway; Cell cycle; PI3K-Akt signaling pathway; TGF-beta signaling pathway; Renin-angiotensin system; JAK-STAT signaling pathway

References:
Kanwar YS et al. A glimpse of various pathogenetic mechanisms of diabetic nephropathy. Annu Rev Pathol 6:395-423 (2011) doi:10.1146/annurev.pathol.4.110807.092150
Yamagishi S. Role of advanced glycation end products (AGEs) and receptor for AGEs (RAGE) in vascular damage in diabetes. Exp Gerontol 46:217-24 (2011) doi:10.1016/j.exger.2010.11.007
Roy B. Biomolecular basis of the role of diabetes mellitus in osteoporosis and bone fractures. World J Diabetes 4:101-13 (2013) doi:10.4239/wjd.v4.i4.101
Hegab Z et al. Role of advanced glycation end products in cardiovascular disease. World J Cardiol 4:90-102 (2012) doi:10.4330/wjc.v4.i4.90
Calcutt NA et al. Therapies for hyperglycaemia-induced diabetic complications: from animal models to clinical trials. Nat Rev Drug Discov 8:417-29 (2009) doi:10.1038/nrd2476
Huang JS et al. Role of receptor for advanced glycation end-product (RAGE) and the JAK/STAT-signaling pathway in AGE-induced collagen production in NRK-49F cells.
Meloche J et al. RAGE-dependent activation of the oncoprotein Pim1 plays a critical role in systemic vascular remodeling processes. Arterioscler Thromb Vasc Biol 31:2114-24 (2011) doi:10.1161/ATVBAHA.111.230573
Guh JY et al. Advanced glycation end product-induced proliferation in NRK-49F cells is dependent on the JAK2/STAT5 pathway and cyclin D1. Am J Kidney Dis 38:1096-104 (2001) doi:10.1053/ajkd.2001.28616
Goldin A et al. Advanced glycation end products: sparking the development of diabetic vascular injury. Circulation 114:597-605 (2006) doi:10.1161/CIRCULATIONAHA.106.621854
Zong H et al. AGEs, RAGE, and diabetic retinopathy. Curr Diab Rep 11:244-52 (2011) doi:10.1007/s11892-011-0198-7
Yamagishi S et al. Role of advanced glycation end products (AGEs) and oxidative stress in vascular complications in diabetes. Biochim Biophys Acta 1820:663-71 (2012) doi:10.1016/j.bbagen.2011.03.014
Shi L et al. Advanced glycation end products induce human corneal epithelial cells apoptosis through generation of reactive oxygen species and activation of JNK and p38 MAPK pathways. PLoS One 8:e66781 (2013) doi:10.1371/journal.pone.0066781
Alikhani M et al. Advanced glycation end products induce apoptosis in fibroblasts through activation of ROS, MAP kinases, and the FOXO1 transcription factor. Am J Physiol Cell Physiol 292:C850-6 (2007) doi:10.1152/ajpcell.00356.2006
Alikhani M et al. FOXO1 plays an essential role in apoptosis of retinal pericytes. Mol Vis 16:408-15 (2010)
Sheikpranbabu S et al. Pigment epithelium-derived factor inhibits advanced glycation end products-induced retinal vascular permeability. Biochimie 92:1040-51 (2010) doi:10.1016/j.biochi.2010.05.004
Hudson BI et al. Interaction of the RAGE cytoplasmic domain with diaphanous-1 is required for ligand-stimulated cellular migration through activation of Rac1 and Cdc42. J Biol Chem 283:34457-68 (2008) doi:10.1074/jbc.M801465200
Yeh CH et al. Requirement for p38 and p44/p42 mitogen-activated protein kinases in RAGE-mediated nuclear factor-kappaB transcriptional activation and cytokine secretion. Diabetes 50:1495-504 (2001) doi:10.2337/diabetes.50.6.1495
Li JH et al. Advanced glycation end products activate Smad signaling via TGF-beta-dependent and independent mechanisms: implications for diabetic renal and vascular disease. FASEB J 18:176-8 (2004) doi:10.1096/fj.02-1117fje
Chang JS et al. Oxygen deprivation triggers upregulation of early growth response-1 by the receptor for advanced glycation end products. Circ Res 102:905-13 (2008) doi:10.1161/CIRCRESAHA.107.165308
Fukami K et al. AGEs activate mesangial TGF-beta-Smad signaling via an angiotensin II type I receptor interaction. Kidney Int 66:2137-47 (2004) doi:10.1111/j.1523-1755.2004.66004.x
